# Chromatin organisation > nucleosome remodeling > ETL1 chromatin remodeling complex > ATPase component Etl1

Organism: Petunia axillaris
Source: MapMan bin assignment (PLAZA 5.0)

Genes assigned to this bin (1):
- Peaxi162Scf00363g00019

Identifier: 12.4.6.1
Parent bin: Chromatin organisation > nucleosome remodeling > ETL1 chromatin remodeling complex
